Alanine and aspartate metabolism in Proteus vulgaris CSUR P1867
Subsystem of AGORA2 Proteus vulgaris CSUR P1867, a genome-scale metabolic model of Proteus vulgaris CSUR P1867, version 2.01. It holds 9 reactions and 12 genes.
Reactions are grouped by the subsystem they have in other AGORA2 strains.

1. Alanine Racemase (ALAR), EC 5.1.1.1
   L-alanine ⇌ D-alanine  (cytoplasm)
   Genes: Proteus_vulgaris_CSUR_P1867__.RAST.CDS.3495 or Proteus_vulgaris_CSUR_P1867__.RAST.CDS.2228 or Proteus_vulgaris_CSUR_P1867__.RAST.CDS.965

2. D-alanine--D-alanine ligase (EC 6.3.2.4) (ALAALA)
   2 D-alanine + ATP → ADP + D-Alanyl-D-alanine + proton + hydrogenphosphate  (cytoplasm)

3. D-Amino acid dehydrogenase (DAAD), EC 1.4.99.1
   D-alanine + Flavin adenine dinucleotide oxidized + Water → Flavin adenine dinucleotide reduced + Ammonium + Pyruvate  (cytoplasm)
   Genes: Proteus_vulgaris_CSUR_P1867__.RAST.CDS.2229

4. Argininosuccinate Lyase (ARGSL), EC 4.3.2.1
   N(omega)-(L-Arginino)succinate ⇌ L-arginine + Fumarate  (cytoplasm)
   Genes: Proteus_vulgaris_CSUR_P1867__.RAST.CDS.2936

5. Argininosuccinate Synthase (ARGSS), EC 6.3.4.5
   L-aspartate + ATP + L-citrulline → AMP + N(omega)-(L-Arginino)succinate + proton + Diphosphate  (cytoplasm)
   Genes: Proteus_vulgaris_CSUR_P1867__.RAST.CDS.2937

6. asparagine synthetase (ASNS2), EC 6.3.1.1
   L-aspartate + ATP + Ammonium → AMP + L-asparagine + proton + Diphosphate  (cytoplasm)
   Genes: Proteus_vulgaris_CSUR_P1867__.RAST.CDS.3572

7. L-Asparagine Amidohydrolase / Cyanoamino Acid Metabolism / Nitrogen Metabolism Ec:3.5.1.1 Ec:3.5.1.38 (r0127)
   L-asparagine + Water → L-aspartate + Ammonium  (cytoplasm)
   Genes: Proteus_vulgaris_CSUR_P1867__.RAST.CDS.425

8. L-aspartase (ASPT), EC 4.3.1.1
   L-aspartate → Fumarate + Ammonium  (cytoplasm)
   Genes: Proteus_vulgaris_CSUR_P1867__.RAST.CDS.2594

9. Aspartate Transaminase (ASPTA), EC 2.6.1.1
   2-Oxoglutarate + L-aspartate ⇌ L-glutamate + Oxaloacetate  (cytoplasm)
   Genes: Proteus_vulgaris_CSUR_P1867__.RAST.CDS.1957 or Proteus_vulgaris_CSUR_P1867__.RAST.CDS.398 or Proteus_vulgaris_CSUR_P1867__.RAST.CDS.3031